Transport in Marmoricola aequoreus NRRL B 24464
Subsystem of EMBL GEMs Marmoricola aequoreus NRRL B 24464, a genome-scale metabolic model of Marmoricola aequoreus NRRL B 24464. It holds 70 reactions and 68 genes.
The model file names no subsystems; reactions are grouped by the subsystem or pathway that their identifiers have in BiGG, VMH, KEGG or MetaCyc, so a group may be only a fragment of its pathway.

reaction | equation | compartment | EC | gene rule | PMID
2 Phosphoglycolate transport inout via proton symport | H+ [extracellular space] + 2-Phosphoglycolate [extracellular space] <=> 2-Phosphoglycolate [cytosol] + H+ [cytosol] | several | - | - | -
L arabinitol transport via passive diffusion | L Arabinitol [extracellular space] <=> L Arabinitol [cytosol] | several | - | - | -
N-Acetyl-D-glucosamine transport via PEP:Pyr PTS | Phosphoenolpyruvate [cytosol] + N-Acetyl-D-glucosamine [extracellular space] => N-Acetyl-D-glucosamine 6-phosphate [cytosol] + Pyruvate [cytosol] | several | - | - | -
ACYSBMNt | Acetyl-cystine-bimane [cytosol] <=> Acetyl-cystine-bimane [extracellular space] | several | - | - | -
Beta Alanine transport in via proton symport | Beta-Alanine [extracellular space] + H+ [extracellular space] => Beta-Alanine [cytosol] + H+ [cytosol] | several | - | WP_030484262.1 | -
BMNt | Bimane [cytosol] <=> Bimane [extracellular space] | several | - | - | -
Cadmium transport out via ABC system | ATP [cytosol] + Cadmium [cytosol] + H2O [cytosol] => ADP [cytosol] + H+ [cytosol] + Phosphate [cytosol] + Cadmium [extracellular space] | several | 3.6.3.46 | WP_030485883.1 | -
Cadminum transport out via antiport | Cadmium [cytosol] + H+ [extracellular space] + Potassium [extracellular space] => H+ [cytosol] + Potassium [cytosol] + Cadmium [extracellular space] | several | - | WP_030482790.1 | -
Oligo-cellulose (6) transport via ABC system | ATP [cytosol] + H2O [cytosol] + Cellulose (n=6 repeating units) [extracellular space] => ADP [cytosol] + H+ [cytosol] + Phosphate [cytosol] + Cellulose (n=6 repeating units) [cytosol] | several | - | - | -
Choline transport via ABC system | ATP [cytosol] + H2O [cytosol] + Choline [extracellular space] => ADP [cytosol] + Choline [cytosol] + H+ [cytosol] + Phosphate [cytosol] | several | - | WP_030483980.1 and WP_030483983.1 and WP_051706413.1 and WP_084596848.1 | -
Chloride transport via proton antiport (2:1) (periplasm) | H+ [cytosol] + 2 Chloride [extracellular space] <=> 2 Chloride [cytosol] + H+ [extracellular space] | several | - | - | -
Cobalt (Co+2) transport via diffusion (extracellular to cytoplasm) | Co2+ [cytosol] <=> Co2+ [extracellular space] | several | - | WP_030484317.1 | -
L-carnitine transport via ABC system | ATP [cytosol] + H2O [cytosol] + L-Carnitine [extracellular space] => ADP [cytosol] + L-Carnitine [cytosol] + H+ [cytosol] + Phosphate [cytosol] | several | - | WP_030483980.1 and WP_030483983.1 and WP_051706413.1 and WP_084596848.1 | -
Dextrin transport in via proton symport | H+ [extracellular space] + Dextrin [extracellular space] => H+ [cytosol] + Dextrin [cytosol] | several | - | - | -
Dihydroxyacetone transport via facilitated diffusion | Dihydroxyacetone [extracellular space] <=> Dihydroxyacetone [cytosol] | several | - | - | -
Iron (II) transport via ABC system | ATP [cytosol] + H2O [cytosol] + Fe2+ [extracellular space] => ADP [cytosol] + Fe2+ [cytosol] + H+ [cytosol] + Phosphate [cytosol] | several | - | WP_030485293.1 or (WP_030483344.1 and WP_036195956.1 and WP_084596742.1) | -
Iron (III) transport via ABC system | ATP [cytosol] + H2O [cytosol] + Fe3+ [extracellular space] => ADP [cytosol] + Fe3+ [cytosol] + H+ [cytosol] + Phosphate [cytosol] | several | 3.6.3.30 | WP_030482933.1 and WP_030482935.1 and WP_036194358.1 | -
Ferric iron uptake, plasma membrane | Fe3+ [extracellular space] => Fe3+ [cytosol] | several | - | WP_030483477.1 or (WP_030485534.1 and WP_030485535.1 and WP_036196066.1) | -
D-fructose transport via PEP:Pyr PTS | Phosphoenolpyruvate [cytosol] + D-Fructose [extracellular space] => D-Fructose 1-phosphate [cytosol] + Pyruvate [cytosol] | several | - | WP_030482379.1 or (WP_030482379.1 and WP_030483522.1) | -
Fumarate reversible transport via symport | Fumarate [extracellular space] + H+ [extracellular space] <=> Fumarate [cytosol] + H+ [cytosol] | several | - | WP_030484120.1 | -
Galactitol transport via PEP:Pyr PTS | Phosphoenolpyruvate [cytosol] + Galactitol [extracellular space] => Galactitol 1-phosphate [cytosol] + Pyruvate [cytosol] | several | - | - | -
D-glucose transport via ABC system | ATP [cytosol] + H2O [cytosol] + D-Glucose [extracellular space] => ADP [cytosol] + D-Glucose [cytosol] + H+ [cytosol] + Phosphate [cytosol] | several | 3.6.3.17 | WP_030484876.1 and WP_030484877.1 and WP_030484878.1 | -
D gluconate transport via proton symport | H+ [extracellular space] + D Gluconate [extracellular space] => H+ [cytosol] + D Gluconate [cytosol] | several | - | WP_030483680.1 | -
D-gluconate transport via proton symport, reversible | D-Gluconate [extracellular space] + H+ [extracellular space] <=> D-Gluconate [cytosol] + H+ [cytosol] | several | - | WP_030483680.1 | -
L-glutamine transport via ABC system | ATP [cytosol] + H2O [cytosol] + L-Glutamine [extracellular space] => ADP [cytosol] + L-Glutamine [cytosol] + H+ [cytosol] + Phosphate [cytosol] | several | 3.6.3.21 | WP_030485128.1 and WP_030485129.1 and WP_030485130.1 and WP_030485131.1 | -
L-glutamate transport via ABC system | ATP [cytosol] + H2O [cytosol] + L-Glutamate [extracellular space] => ADP [cytosol] + L-Glutamate [cytosol] + H+ [cytosol] + Phosphate [cytosol] | several | 3.6.3.21 | WP_030483733.1 and WP_030483734.1 | -
L glutamate transport via proton symport  reversible | L-Glutamate [extracellular space] + H+ [extracellular space] <=> L-Glutamate [cytosol] + H+ [cytosol] | several | - | WP_036194696.1 | -
Glucan transport via ATP transporter | ATP [cytosol] + H2O [cytosol] + Beta-1,3/1,4-glucan (Barley, n=6, Glc beta1->3,4 Glc) [extracellular space] => ADP [cytosol] + H+ [cytosol] + Phosphate [cytosol] + Beta-1,3/1,4-glucan (Barley, n=6, Glc beta1->3,4 Glc) [cytosol] | several | - | - | -
Glucan transport via ATP transporter | ATP [cytosol] + H2O [cytosol] + Beta-1,3/1,4-glucan (Barley, n=4, Glc beta1->3,4 Glc) [extracellular space] => ADP [cytosol] + H+ [cytosol] + Phosphate [cytosol] + Beta-1,3/1,4-glucan (Barley, n=4, Glc beta1->3,4 Glc) [cytosol] | several | - | - | -
Na+/glutamate symport | L-Glutamate [extracellular space] + Sodium [extracellular space] => L-Glutamate [cytosol] + Sodium [cytosol] | several | - | WP_036194696.1 | -
Glycine betaine transport via ABC system | ATP [cytosol] + H2O [cytosol] + Glycine betaine [extracellular space] => ADP [cytosol] + Glycine betaine [cytosol] + H+ [cytosol] + Phosphate [cytosol] | several | - | WP_030483980.1 and WP_030483983.1 and WP_051706413.1 and WP_084596848.1 | -
Glycine betaine transport via proton symport, reversible | Glycine betaine [extracellular space] + H+ [extracellular space] <=> Glycine betaine [cytosol] + H+ [cytosol] | several | - | WP_084597197.1 | -
Glycerol transport via uniport (facilitated diffusion) | Glycerol [extracellular space] => Glycerol [cytosol] | several | - | WP_030484548.1 | -
Hexadecanoate transport via proton symport | H+ [periplasm] + Hexadecanoate (n-C16:0) [periplasm] => H+ [cytosol] + Hexadecanoate (n-C16:0) [cytosol] | several | - | WP_030483817.1 | -
Mercury transport | Hg2+ [extracellular space] <=> Hg2+ [cytosol] | several | - | WP_030484004.1 | -
Potassium transport via uniport (facilitated diffusion) | Potassium [extracellular space] => Potassium [cytosol] | several | - | WP_030484130.1 | -
Laminoribiose transport via ABC-transporter | ATP [cytosol] + H2O [cytosol] + Laminaribiose [extracellular space] => ADP [cytosol] + H+ [cytosol] + Phosphate [cytosol] + Laminaribiose [cytosol] | several | - | - | -
L lysine transport out via proton antiport reversible | L-Lysine [cytosol] + H+ [extracellular space] => H+ [cytosol] + L-Lysine [extracellular space] | several | - | WP_030484714.1 | -
L malate reversible transport via proton symport | H+ [extracellular space] + L-Malate [extracellular space] <=> H+ [cytosol] + L-Malate [cytosol] | several | - | WP_030484120.1 | -
Maltose transport via ABC system | ATP [cytosol] + H2O [cytosol] + Maltose [extracellular space] => ADP [cytosol] + H+ [cytosol] + Maltose [cytosol] + Phosphate [cytosol] | several | 3.6.3.19 | WP_030484876.1 and WP_030484877.1 and WP_030484878.1 | -
MALTHPabc | ATP [cytosol] + H2O [cytosol] + Maltoheptaose [extracellular space] => ADP [cytosol] + H+ [cytosol] + Maltoheptaose [cytosol] + Phosphate [cytosol] | several | - | WP_030484876.1 and WP_030484877.1 and WP_030484878.1 | -
L-methionine transport via ABC system | ATP [cytosol] + H2O [cytosol] + L-Methionine [extracellular space] => ADP [cytosol] + H+ [cytosol] + L-Methionine [cytosol] + Phosphate [cytosol] | several | - | WP_030484901.1 and WP_030484903.1 and WP_030484909.1 | -
Magnesium transport in/out via permease (no H+) | Magnesium [extracellular space] => Magnesium [cytosol] | several | - | WP_030484317.1 or WP_030484701.1 | -
Manganese transport in via proton symport | H+ [extracellular space] + Mn2+ [extracellular space] => H+ [cytosol] + Mn2+ [cytosol] | several | - | - | -
Molybdate transport via ABC system | ATP [cytosol] + H2O [cytosol] + Molybdate [extracellular space] => ADP [cytosol] + H+ [cytosol] + Molybdate [cytosol] + Phosphate [cytosol] | several | 3.6.3.29 | - | -
Sodium proton antiporter (H:NA is 2) | Sodium [cytosol] + 2 H+ [extracellular space] => 2 H+ [cytosol] + Sodium [extracellular space] | several | - | WP_030482865.1 | -
Nickel transport via ABC system | ATP [cytosol] + H2O [cytosol] + Nickel [extracellular space] => ADP [cytosol] + H+ [cytosol] + Nickel [cytosol] + Phosphate [cytosol] | several | 3.6.3.24 | WP_084597333.1 | -
Pdima translocase | Phthiocerol dimycocerosate A (Mtb) [cytosol] => Phthiocerol dimycocerosate A (Mtb) [extracellular space] | several | - | - | -
Phosphate transport via ABC system | ATP [cytosol] + H2O [cytosol] + Phosphate [extracellular space] => ADP [cytosol] + H+ [cytosol] + 2 Phosphate [cytosol] | several | 3.6.3.27 | WP_084597129.1 | -
L-proline transport via ABC system | ATP [cytosol] + H2O [cytosol] + L-Proline [extracellular space] => ADP [cytosol] + H+ [cytosol] + Phosphate [cytosol] + L-Proline [cytosol] | several | - | WP_030483980.1 and WP_030483983.1 and WP_051706413.1 and WP_084596848.1 | -
D-ribose transport via ABC system | ATP [cytosol] + H2O [cytosol] + D-Ribose [extracellular space] => ADP [cytosol] + H+ [cytosol] + Phosphate [cytosol] + D-Ribose [cytosol] | several | 3.6.3.17 | (WP_030484876.1 and WP_030484877.1 and WP_030484878.1) or (WP_030483793.1 and WP_030483796.1 and WP_051706347.1 and WP_084596815.1) | -
L-serine transport via ABC system (periplasm) | ATP [cytosol] + H2O [cytosol] + L-Serine [periplasm] => ADP [cytosol] + H+ [cytosol] + Phosphate [cytosol] + L-Serine [cytosol] | several | - | WP_030485495.1 and WP_030485496.1 and WP_030485497.1 and WP_030485498.1 and WP_030485499.1 | -
SKMt2 | H+ [extracellular space] + Shikimate [extracellular space] <=> H+ [cytosol] + Shikimate [cytosol] | several | - | WP_030485586.1 | -
Sulfate transport in via proton symport | H+ [extracellular space] + Sulfate [extracellular space] => H+ [cytosol] + Sulfate [cytosol] | several | - | WP_030483251.1 | -
Sulfur diffusion | Sulfur [extracellular space] <=> Sulfur [cytosol] | several | - | none (spontaneous) | -
Thiamine transport via ABC system | ATP [cytosol] + H2O [cytosol] + Thiamin [extracellular space] => ADP [cytosol] + H+ [cytosol] + Phosphate [cytosol] + Thiamin [cytosol] | several | - | - | -
L threonine reversible transport via proton symport | H+ [extracellular space] + L-Threonine [extracellular space] <=> H+ [cytosol] + L-Threonine [cytosol] | several | - | WP_051706871.1 | -
Trehalose  transport via ABC system | ATP [cytosol] + H2O [cytosol] + Trehalose [extracellular space] => ADP [cytosol] + H+ [cytosol] + Phosphate [cytosol] + Trehalose [cytosol] | several | - | WP_030484876.1 and WP_030484877.1 and WP_030484878.1 | -
Uracil transport in via proton symport | H+ [extracellular space] + Uracil [extracellular space] => H+ [cytosol] + Uracil [cytosol] | several | - | WP_051706116.1 | -
Urate permease | H+ [extracellular space] + Urate [extracellular space] <=> H+ [cytosol] + Urate [cytosol] | several | - | - | -
Xylotriose ABC transport | ATP [cytosol] + H2O [cytosol] + Xylotriose [extracellular space] => ADP [cytosol] + H+ [cytosol] + Phosphate [cytosol] + Xylotriose [cytosol] | several | - | - | -
D-xylose transport via ABC system | ATP [cytosol] + H2O [cytosol] + D-Xylose [extracellular space] => ADP [cytosol] + H+ [cytosol] + Phosphate [cytosol] + D-Xylose [cytosol] | several | - | WP_030484876.1 and WP_030484877.1 and WP_030484878.1 | -
Oligo-xylan ABC transport | ATP [cytosol] + H2O [cytosol] + Xylan (4 backbone units, 1 glcur side chain) [extracellular space] => ADP [cytosol] + H+ [cytosol] + Phosphate [cytosol] + Xylan (4 backbone units, 1 glcur side chain) [cytosol] | several | - | - | -
Xylobiose ABC transport | ATP [cytosol] + H2O [cytosol] + Xylobiose [extracellular space] => ADP [cytosol] + H+ [cytosol] + Phosphate [cytosol] + Xylobiose [cytosol] | several | - | - | -
Copper transport via ABC system | ATP [cytosol] + H2O [cytosol] + Cu2+ [extracellular space] => ADP [cytosol] + Cu2+ [cytosol] + H+ [cytosol] + Phosphate [cytosol] | several | 3.6.3.4 | WP_084597342.1 | -
Copper export via ATPase | ATP [cytosol] + Cu2+ [cytosol] + H2O [cytosol] => ADP [cytosol] + H+ [cytosol] + Phosphate [cytosol] + Cu2+ [extracellular space] | several | 3.6.3.4 | WP_051707256.1 or WP_084596885.1 or WP_084597175.1 or WP_084597294.1 or WP_084597342.1 | -
Nitrite transport in via proton symport, reversible | H+ [extracellular space] + Nitrite [extracellular space] <=> H+ [cytosol] + Nitrite [cytosol] | several | - | WP_030485761.1 | -
Nitrate transport in via nitrite antiport | Nitrite [cytosol] + Nitrate [extracellular space] => Nitrate [cytosol] + Nitrite [extracellular space] | several | - | WP_030485761.1 | -
Zinc transport out via antiport | Zinc [cytosol] + H+ [extracellular space] + Potassium [extracellular space] => H+ [cytosol] + Potassium [cytosol] + Zinc [extracellular space] | several | - | WP_030482790.1 | -
Zinc transport via ABC system | ATP [cytosol] + H2O [cytosol] + Zinc [extracellular space] => ADP [cytosol] + H+ [cytosol] + Phosphate [cytosol] + Zinc [cytosol] | several | 3.6.3.5 | WP_030485237.1 and WP_030485468.1 and WP_030485470.1 | -

Genes: WP_030484262.1, WP_030485883.1, WP_030482790.1, WP_030483980.1, WP_030483983.1, WP_051706413.1, WP_084596848.1, WP_030484317.1, WP_084597342.1, WP_051707256.1, WP_084596885.1, WP_084597175.1, WP_084597294.1, WP_030485293.1, WP_030483344.1, WP_036195956.1, WP_084596742.1, WP_030482933.1, WP_030482935.1, WP_036194358.1, WP_030483477.1, WP_030485534.1, WP_030485535.1, WP_036196066.1, WP_030482379.1, WP_030483522.1, WP_030484120.1, WP_030484876.1, WP_030484877.1, WP_030484878.1, WP_030483680.1, WP_030485128.1, WP_030485129.1, WP_030485130.1, WP_030485131.1, WP_030483733.1, WP_030483734.1, WP_036194696.1, WP_084597197.1, WP_030484548.1, WP_030483817.1, WP_030484004.1, WP_030484130.1, WP_030484714.1, WP_030484901.1, WP_030484903.1, WP_030484909.1, WP_030484701.1, WP_030482865.1, WP_084597333.1, WP_030485761.1, WP_084597129.1, WP_030483793.1, WP_030483796.1, WP_051706347.1, WP_084596815.1, WP_030485495.1, WP_030485496.1, WP_030485497.1, WP_030485498.1, WP_030485499.1, WP_030485586.1, WP_030483251.1, WP_051706871.1, WP_051706116.1, WP_030485237.1, WP_030485468.1, WP_030485470.1